MapMan bin: Solute transport > carrier-mediated transport > DMT superfamily > NST-TPT group > nucleotide sugar transporter (GONST1/2/3/4)
Species: Lolium perenne
Database: MapMan bin assignment (PLAZA 5.0)
Identifier: 24.2.1.1.4
Parent bin: Solute transport > carrier-mediated transport > DMT superfamily > NST-TPT group

Genes assigned to this bin (5):
- V3.Lp_chr4_0G29762
- V3.Lp_chr4_0G6366
- V3.Lp_chr5_0G11208
- V3.Lp_chr6_0G15730
- V3.Lp_scaffold_672G12
